Fatty acids biosynthesis in Occallatibacter riparius DSM 25168

Genome GCF_025264625.1 (Acidobacteriota); 15 of 15 orthologous groups present.

- AccA, Acetyl-CoA carboxylase alpha subunit (COG0825; EC 6.4.1.2): MOP44_RS18695 (WP_260791767.1, 280 aa)
- AccB, Biotin carboxyl carrier protein (COG0511): MOP44_RS17950 (WP_260791625.1, 165 aa)
- AccC, Biotin carboxylase (COG0439; EC 6.3.4.14): MOP44_RS20950 (WP_260792350.1, 401 aa)
- AccD, Acetyl-CoA carboxylase beta subunit (COG0777; EC 6.4.1.2): MOP44_RS05765 (WP_260794975.1, 289 aa)
- FabD, Malonyl CoA-acyl carrier protein transacylase (COG0331; EC 2.3.1.39): MOP44_RS10635 (WP_260796011.1, 314 aa)
- FabH, 3-oxoacyl-[acyl-carrier-protein] synthase III (COG0332; EC 2.3.1.41;EC 2.3.1.180): MOP44_RS19095 (WP_260791843.1, 338 aa)
- FabG, 3-oxoacyl-[acyl-carrier-protein] reductase (COG1028; EC 1.1.1.100): MOP44_RS00280 (WP_260793889.1, 240 aa), MOP44_RS01030 (WP_260794038.1, 257 aa), MOP44_RS01150 (WP_260794060.1, 253 aa), MOP44_RS02770 (WP_260794373.1, 251 aa), MOP44_RS03190 (WP_260794455.1, 256 aa), MOP44_RS05050 (WP_260794821.1, 264 aa), MOP44_RS05245 (WP_260794857.1, 270 aa), MOP44_RS05840 (WP_260794991.1, 261 aa), MOP44_RS06210 (WP_260795081.1, 250 aa), MOP44_RS06215 (WP_260795082.1, 249 aa), MOP44_RS07170 (WP_260795306.1, 248 aa), MOP44_RS09600 (WP_260795818.1, 249 aa), MOP44_RS13085 (WP_260796482.1, 80 aa), MOP44_RS13090 (WP_260796483.1, 111 aa), MOP44_RS14780 (WP_260790770.1, 294 aa), MOP44_RS16085 (WP_260791153.1, 288 aa), MOP44_RS16110 (WP_260791163.1, 260 aa), MOP44_RS16420 (WP_260791259.1, 249 aa), MOP44_RS16700 (WP_260791344.1, 256 aa), MOP44_RS17350 (WP_260791511.1, 739 aa), MOP44_RS19385 (WP_260791900.1, 246 aa), MOP44_RS20185 (WP_260792166.1, 263 aa), MOP44_RS20230 (WP_260792197.1, 257 aa), MOP44_RS23430 (WP_260792829.1, 241 aa), MOP44_RS24530 (WP_260793077.1, 244 aa), MOP44_RS26715 (WP_260793626.1, 266 aa), MOP44_RS27750 (WP_260793819.1, 250 aa)
- FabA, 3-hydroxymyristoyl/3-hydroxydecanoyl-[acyl carrier protein] dehydratase (COG0764; EC 4.2.1.59): MOP44_RS05255 (WP_260794859.1, 174 aa), MOP44_RS06150 (WP_260795065.1, 168 aa)
- FabI, Enoyl-[acyl-carrier-protein] reductase (COG0623; EC 1.3.1.9): MOP44_RS01405 (WP_260794107.1, 260 aa), MOP44_RS12605 (WP_260796389.1, 255 aa)
- FabB, 3-oxoacyl-[acyl-carrier-protein] synthase (COG0304; EC 2.3.1.41): MOP44_RS06225 (WP_260795084.1, 825 aa), MOP44_RS11015 (WP_260796086.1, 415 aa)
- PaaJ, Acetyl-CoA acetyltransferase (COG0183; EC 2.3.1.9): MOP44_RS06435 (WP_260795134.1, 399 aa), MOP44_RS11295 (WP_260796138.1, 394 aa), MOP44_RS12065 (WP_260796284.1, 395 aa), MOP44_RS16105 (WP_260791161.1, 398 aa)
- FadB, 3-hydroxyacyl-CoA dehydrogenase (COG1250; EC 1.1.1.35): MOP44_RS13760 (WP_260790465.1, 821 aa), MOP44_RS17740 (WP_260791584.1, 179 aa), MOP44_RS22155 (WP_260792584.1, 285 aa)
- CaiD, Enoyl-CoA hydratase/carnithine racemase (COG1024; EC 4.2.1.17;EC 4.2.1.149): MOP44_RS03000 (WP_260794418.1, 264 aa), MOP44_RS06470 (WP_260795142.1, 276 aa), MOP44_RS07315 (WP_260795333.1, 261 aa), MOP44_RS13760 (WP_260790465.1, 821 aa), MOP44_RS18805 (WP_260791788.1, 288 aa), MOP44_RS18995 (WP_260791824.1, 263 aa)
- CaiA, Acyl-CoA dehydrogenase (COG1960; EC 1.3.99.-): MOP44_RS01760 (WP_260794177.1, 386 aa), MOP44_RS03010 (WP_260794420.1, 386 aa), MOP44_RS10265 (WP_260795944.1, 599 aa), MOP44_RS15885 (WP_260791084.1, 392 aa), MOP44_RS18260 (WP_260791685.1, 737 aa)
- AcpP, Acyl carrier protein (COG0236): MOP44_RS06220 (WP_260795083.1, 218 aa), MOP44_RS11010 (WP_260796085.1, 82 aa), MOP44_RS15225 (WP_260790898.1, 86 aa), MOP44_RS26485 (WP_260793583.1, 899 aa)
